A KEGG organism pathway
Organism: Trinickia violacea (Prokaryotes > Bacteria > Betaproteobacteria > Trinickia)
Derived from the reference map by orthology, which does not show that the pathway is active here.
Only part of this genome's gene assignments is listed here.

[Reaction sequence 1]
(1) Oxaloacetate + Propanoyl-CoA <=> 2-Methylcitrate. 2-Methylcitrate + CoA <=> Propanoyl-CoA + Oxaloacetate + H2O (R00931, EC 2.3.3.5). Catalysed by 2-methylcitrate synthase: prpC (FAZ95_15295), prpC (FAZ95_32530), prpC (FAZ95_37780).
(2) 2-Methylcitrate => 2-Methyl-trans-aconitate. 2-Methylcitrate <=> 2-Methyl-trans-aconitate + H2O (R11263, EC 4.2.1.117). Catalysed by 2-methylcitrate dehydratase (2-methyl-trans-aconitate forming): acnD (FAZ95_15300), acnA (FAZ95_28585), acnD (FAZ95_32535).
(3) 2-Methyl-trans-aconitate <=> (Z)-But-2-ene-1,2,3-tricarboxylate (R11264, EC 5.3.3.-). Catalysed by 2-methylaconitate isomerase: prpF (FAZ95_15305), prpF (FAZ95_28595), prpF (FAZ95_32540).
(4) (Z)-But-2-ene-1,2,3-tricarboxylate <=> (2S,3R)-3-Hydroxybutane-1,2,3-tricarboxylate. (2S,3R)-3-Hydroxybutane-1,2,3-tricarboxylate <=> (Z)-But-2-ene-1,2,3-tricarboxylate + H2O (R04425, EC 4.2.1.99). Catalysed by aconitate hydratase A / 2-methylisocitrate dehydratase: acnA (FAZ95_37795).
(5) (2S,3R)-3-Hydroxybutane-1,2,3-tricarboxylate <=> Succinate. (2S,3R)-3-Hydroxybutane-1,2,3-tricarboxylate <=> Pyruvate + Succinate (R00409, EC 4.1.3.30). Catalysed by isocitrate/methylisocitrate lyase: aceA (FAZ95_08945); methylisocitrate lyase: prpB (FAZ95_15290), prpB (FAZ95_32525), prpB (FAZ95_37775).
(6) Succinate => Fumarate. Quinone + Succinate <=> Hydroquinone + Fumarate (R02164, EC 1.3.5.1). Catalysed by succinate dehydrogenase flavoprotein subunit: FAZ95_37745; succinate dehydrogenase iron-sulfur subunit: FAZ95_37740; succinate dehydrogenase cytochrome b subunit: sdhC (FAZ95_37755); succinate dehydrogenase membrane anchor subunit: sdhD (FAZ95_37750); succinate dehydrogenase flavoprotein subunit: FAZ95_15350; succinate dehydrogenase iron-sulfur subunit: FAZ95_15375; succinate dehydrogenase subunit C: FAZ95_15370; succinate dehydrogenase subunit D: sdhC (FAZ95_15365).
(7) Fumarate => (S)-Malate. (S)-Malate <=> Fumarate + H2O (R01082, EC 4.2.1.2). Catalysed by fumarate hydratase, class I: FAZ95_06335; fumarate hydratase, class II: fumC (FAZ95_15945).
(8) (S)-Malate => Oxaloacetate. (S)-Malate + NAD+ <=> Oxaloacetate + NADH + H+ (R00342, EC 1.1.1.37). Catalysed by malate dehydrogenase: FAZ95_32230, FAZ95_37765.

[Further reactions]
- Propanoyl-CoA <=> Propenoyl-CoA. Electron-transferring flavoprotein + Propanoyl-CoA <=> Reduced electron-transferring flavoprotein + Propenoyl-CoA (R04432, EC 1.3.8.1). Catalysed by butyryl-CoA dehydrogenase: FAZ95_01735.
- Propenoyl-CoA <=> 3-Hydroxypropionyl-CoA. 3-Hydroxypropionyl-CoA <=> Propenoyl-CoA + H2O (R03045, EC 4.2.1.17). Catalysed by enoyl-CoA hydratase: FAZ95_19400.
- 3-Oxopropanoate => Acetyl-CoA. 3-Oxopropanoate + CoA + NAD+ <=> Acetyl-CoA + CO2 + NADH + H+ (R00705, EC 1.2.1.18, 1.2.1.27). Catalysed by malonate-semialdehyde dehydrogenase (acetylating) / methylmalonate-semialdehyde dehydrogenase: FAZ95_21660, FAZ95_28070, FAZ95_32565.
- 3-Oxopropanoate => Acetyl-CoA. 3-Oxopropanoate + CoA + NADP+ <=> Acetyl-CoA + CO2 + NADPH + H+ (R00706, EC 1.2.1.18). Catalysed by malonate-semialdehyde dehydrogenase (acetylating) / methylmalonate-semialdehyde dehydrogenase: FAZ95_21660, FAZ95_28070, FAZ95_32565.
- Propanoyl-CoA <=> Propionyladenylate. Propionyladenylate + CoA <=> AMP + Propanoyl-CoA (R00926, EC 6.2.1.1). Catalysed by acetyl-CoA synthetase: FAZ95_00120, acs (FAZ95_06345), acs (FAZ95_07930), FAZ95_13625, FAZ95_32560.
- Propionyladenylate <=> Propanoate. ATP + Propanoate <=> Diphosphate + Propionyladenylate (R01354, EC 6.2.1.1). Catalysed by acetyl-CoA synthetase: FAZ95_00120, acs, FAZ95_13625, FAZ95_32560.
- Propanoate <=> Propanoyl-CoA. ATP + Propanoate + CoA <=> ADP + Orthophosphate + Propanoyl-CoA (R00920, EC 6.2.1.13). Catalysed by acetate---CoA ligase (ADP-forming): FAZ95_14595.
- Propanoyl phosphate <=> Propanoyl-CoA. Propanoyl-CoA + Orthophosphate <=> Propanoyl phosphate + CoA (R00921, EC 2.3.1.8). Catalysed by phosphate acetyltransferase: pta (FAZ95_11750), FAZ95_12370, FAZ95_27695.
- Thiamin diphosphate + 2-Oxobutanoate => 2-(alpha-Hydroxypropyl)thiamine diphosphate. 2-Oxobutanoate + Thiamin diphosphate <=> 2-(alpha-Hydroxypropyl)thiamine diphosphate + CO2 (R10996, EC 1.2.4.4). Catalysed by 2-oxoisovalerate dehydrogenase E1 component subunit alpha: pdhA (FAZ95_31275); 2-oxoisovalerate dehydrogenase E1 component: FAZ95_17855.
- 2-(alpha-Hydroxypropyl)thiamine diphosphate + Enzyme N6-(lipoyl)lysine <=> Enzyme N6-(S-propyldihydrolipoyl)lysine + Thiamin diphosphate (R10997, EC 1.2.4.4). Catalysed by 2-oxoisovalerate dehydrogenase E1 component subunit alpha: pdhA; 2-oxoisovalerate dehydrogenase E1 component: FAZ95_17855.
- Enzyme N6-(S-propyldihydrolipoyl)lysine => Enzyme N6-(dihydrolipoyl)lysine + Propanoyl-CoA. Propanoyl-CoA + Enzyme N6-(dihydrolipoyl)lysine <=> CoA + Enzyme N6-(S-propyldihydrolipoyl)lysine (R10998, EC 2.3.1.168). Catalysed by 2-oxoisovalerate dehydrogenase E2 component (dihydrolipoyl transacylase): FAZ95_31285.
- Enzyme N6-(dihydrolipoyl)lysine => Enzyme N6-(lipoyl)lysine. Enzyme N6-(dihydrolipoyl)lysine + NAD+ <=> Enzyme N6-(lipoyl)lysine + NADH + H+ (R07618, EC 1.8.1.4). Catalysed by dihydrolipoyl dehydrogenase: lpdA (FAZ95_08515), FAZ95_10595, lpdA (FAZ95_12695).
- Propanoate <=> Propanoyl phosphate. ATP + Propanoate <=> ADP + Propanoyl phosphate (R01353, EC 2.7.2.1). Catalysed by acetate kinase: FAZ95_12375, FAZ95_27700.
- 3-Oxopropanoate <=> beta-Alanine. L-Alanine + 3-Oxopropanoate <=> Pyruvate + beta-Alanine (R00907, EC 2.6.1.18). Catalysed by beta-alanine--pyruvate transaminase: FAZ95_17050, FAZ95_22155.
- beta-Alanine <=> 3-Oxopropanoate. beta-Alanine + 2-Oxoglutarate <=> 3-Oxopropanoate + L-Glutamate (R00908, EC 2.6.1.19). Catalysed by 4-aminobutyrate aminotransferase: FAZ95_34065.
- Acetyl-CoA => Malonyl-CoA. ATP + Acetyl-CoA + HCO3- <=> ADP + Orthophosphate + Malonyl-CoA (R00742, EC 6.4.1.2). Catalysed by acetyl-CoA carboxylase, biotin carboxylase subunit: accC (FAZ95_19065); acetyl-CoA carboxylase carboxyl transferase subunit alpha: FAZ95_08810; acetyl-CoA carboxylase carboxyl transferase subunit beta: FAZ95_37670; acetyl-CoA carboxylase biotin carboxyl carrier protein: FAZ95_19060.
- (S)-Methylmalonate semialdehyde => Propanoyl-CoA. (S)-Methylmalonate semialdehyde + CoA + NAD+ <=> Propanoyl-CoA + CO2 + NADH + H+ (R00935, EC 1.2.1.27). Catalysed by malonate-semialdehyde dehydrogenase (acetylating) / methylmalonate-semialdehyde dehydrogenase: FAZ95_21660, FAZ95_28070, FAZ95_32565.
- Succinate <=> Succinyl-CoA. ATP + Succinate + CoA <=> ADP + Orthophosphate + Succinyl-CoA (R00405, EC 6.2.1.5). Catalysed by succinyl-CoA synthetase alpha subunit: sucD (FAZ95_03585); succinyl-CoA synthetase beta subunit: sucC (FAZ95_03580).

Name of this pathway: Propanoate metabolism - Trinickia violacea
KEGG pathway tvl00640
Class: Metabolism > Carbohydrate metabolism

[Modules complete in this genome]
- Methylcitrate cycle (M00982)
